Organism: Moschus moschiferus. Proteins placed by automatic annotation (unreviewed entries).

Sub-pathway: pyridoxine 5'-phosphate from D-erythrose 4-phosphate
Step 3 of 5: phosphoserine transaminase (EC 2.6.1.52). Genes: PSAT1 (A0A8C6DNT2)
  O-phospho-L-serine + 2-oxoglutarate = 3-phosphooxypyruvate + L-glutamate [RHEA:14329]

Pathway: pyridoxine 5'-phosphate biosynthesis (cofactor biosynthesis) in Moschus moschiferus.
